Oxidative phosphorylation in Streptomyces roseus

Class: Energy metabolism. Proteins placed by automatic annotation (unreviewed entries).

Member: cytochrome-c oxidase (EC 7.1.1.9). Genes: ACS04_10475 (A0A0J6XRM3)
  4 Fe(II)-[cytochrome c] + O2 + 8 H(+)(in) = 4 Fe(III)-[cytochrome c] + 2 H2O + 4 H(+)(out) [RHEA:11436]
